Organism: Kryptolebias marmoratus. Proteins placed by automatic annotation (unreviewed entries).

Sub-pathway: alpha-D-mannose 1-phosphate from D-fructose 6-phosphate
Step 1 of 2: mannose-6-phosphate isomerase (EC 5.3.1.8). Genes: ENSKMAG00000006983.1 (A0A3Q2ZZE9)
  D-mannose 6-phosphate = D-fructose 6-phosphate [RHEA:12356]
Step 2 of 2: phosphomannomutase (EC 5.4.2.8). Genes: ENSKMAG00000012192.1 (A0A3Q3AI48), ENSKMAG00000014751.1 (A0A3Q3ASC1)
  alpha-D-mannose 1-phosphate = D-mannose 6-phosphate [RHEA:11140]

Not placed at a step:
Other members. Genes: ENSKMAG00000018583.1 (A0A3Q3B670)

Pathway: GDP-alpha-D-mannose biosynthesis (nucleotide-sugar biosynthesis) in Kryptolebias marmoratus.
